L-leucine biosynthesis in Marinilactibacillus piezotolerans

Class: Amino-acid biosynthesis. Proteins placed by automatic annotation (unreviewed entries).

Sub-pathway: L-leucine from 3-methyl-2-oxobutanoate
Step 4 of 4: branched-chain-amino-acid transaminase (EC 2.6.1.42). Genes: SAMN04488569_104414 (A0A1I4A6R8)
  L-isoleucine + 2-oxoglutarate = (S)-3-methyl-2-oxopentanoate + L-glutamate [RHEA:24801]
  L-leucine + 2-oxoglutarate = 4-methyl-2-oxopentanoate + L-glutamate [RHEA:18321]
  L-valine + 2-oxoglutarate = 3-methyl-2-oxobutanoate + L-glutamate [RHEA:24813]
